Organism: Triticum spelta subsp. spelta

Inferred computationally, by protein orthology, from the curated rice pathway; names of forms and residue numbers follow that pathway's proteins.

Steps in order:

Step 1: alpha,alpha-trehalase
Reaction: H2O + alpha,alpha'-trehalose => 2 beta-D-glucose
Compartment: cytosol
Catalysed by: Homologues of trehalase (LOC_OS10G37660), alpha,alpha-trehalase activity (EC 3.2.1.28)
Where:
  beta-D-glucose = D-glucopyranose
  Homologues of trehalase (LOC_OS10G37660) = any of TraesTSP1B01G208600, TraesTSP1A01G205000, TraesTSP1D01G208600
Next: step 2

Step 2: Glucokinase
Reaction: beta-D-glucose + ATP => beta-D-glucose-6-phosphate + ADP + H+
Compartment: cytosol
Catalysed by: glucokinase, glucokinase activity (EC 2.7.1.2)
Where:
  glucokinase = any of Homologues of hexokinase 3 (LOC_OS01G71320), Homologues of HXK10, Homologues of LOC_Os07g09890
  Homologues of hexokinase 3 (LOC_OS01G71320) = any of TraesTSP3A01G512200, TraesTSP3B01G571000, TraesTSP3D01G517600
  Homologues of HXK10 = any of TraesTSP1B01G263800, TraesTSP1D01G262200, TraesTSP1A01G259500
  Homologues of LOC_Os07g09890 = any of TraesTSP2D01G008400, TraesTSP2B01G009300, TraesTSP2A01G006000

Participating genes (12): TraesTSP1A01G205000, TraesTSP1A01G259500, TraesTSP1B01G208600, TraesTSP1B01G263800, TraesTSP1D01G208600, TraesTSP1D01G262200, TraesTSP2A01G006000, TraesTSP2B01G009300, TraesTSP2D01G008400, TraesTSP3A01G512200, TraesTSP3B01G571000, TraesTSP3D01G517600

Pathway: Trehalose degradation II
Plant Reactome R-TSP-1119601; GO: trehalose catabolic process (GO:0005993)

Parent pathway: Carbohydrate metabolism